Carbon fixation in photosynthetic organisms - Actinoalloteichus sp. GBA129-24
KEGG pathway acti00710
Organism: Actinoalloteichus sp. GBA129-24 (Prokaryotes > Bacteria > Actinomycetota > Actinoalloteichus)
The steps and any description are KEGG's general ones. This genome's genes are matched to them by orthology.
Class: Metabolism > Energy metabolism

Reductive pentose phosphate cycle (Calvin cycle) (module M00165, partly present):
Step 1: CO2 + D-Ribulose 1,5-bisphosphate => 3-Phospho-D-glycerate. Reaction R00024. No gene is listed for this step.
Step 2: 3-Phospho-D-glycerate => 3-Phospho-D-glyceroyl phosphate. ATP + 3-Phospho-D-glycerate <=> ADP + 3-Phospho-D-glyceroyl phosphate (R01512, EC 2.7.2.3). Catalysed by phosphoglycerate kinase: UA75_12435.
Step 3: 3-Phospho-D-glyceroyl phosphate => D-Glyceraldehyde 3-phosphate. D-Glyceraldehyde 3-phosphate + Orthophosphate + NAD+ <=> 3-Phospho-D-glyceroyl phosphate + NADH + H+ (R01061, EC 1.2.1.12). Catalysed by glyceraldehyde 3-phosphate dehydrogenase (phosphorylating): UA75_12430.
Step 4: D-Glyceraldehyde 3-phosphate <=> Glycerone phosphate (R01015, EC 5.3.1.1). Catalysed by triosephosphate isomerase (TIM): UA75_12440.
Step 5: D-Glyceraldehyde 3-phosphate + Glycerone phosphate => D-Fructose 1,6-bisphosphate. D-Fructose 1,6-bisphosphate <=> Glycerone phosphate + D-Glyceraldehyde 3-phosphate (R01068, EC 4.1.2.13). Catalysed by fructose-bisphosphate aldolase, class II: UA75_20320, UA75_29990.
Step 6: D-Fructose 1,6-bisphosphate => D-Fructose 6-phosphate. D-Fructose 1,6-bisphosphate + H2O <=> D-Fructose 6-phosphate + Orthophosphate (R00762, EC 3.1.3.11). Catalysed by fructose-1,6-bisphosphatase II: UA75_04235.
Step 7: D-Fructose 6-phosphate + D-Glyceraldehyde 3-phosphate <=> D-Erythrose 4-phosphate + D-Xylulose 5-phosphate (R01067, EC 2.2.1.1). Catalysed by transketolase: UA75_12500, UA75_19150.
Step 8: D-Erythrose 4-phosphate + Glycerone phosphate => Sedoheptulose 1,7-bisphosphate. Sedoheptulose 1,7-bisphosphate <=> Glycerone phosphate + D-Erythrose 4-phosphate (R01829, EC 4.1.2.13). Catalysed by fructose-bisphosphate aldolase, class II: UA75_20320, UA75_29990.
Step 9: From the product of step 7: D-Erythrose 4-phosphate + D-Fructose 6-phosphate => Sedoheptulose 7-phosphate + D-Glyceraldehyde 3-phosphate. Sedoheptulose 7-phosphate + D-Glyceraldehyde 3-phosphate <=> D-Erythrose 4-phosphate + D-Fructose 6-phosphate (R08575, EC 2.2.1.2). Catalysed by transaldolase: UA75_12495.
Step 10: From the product of step 8: Sedoheptulose 1,7-bisphosphate => Sedoheptulose 7-phosphate. Reaction R01845. No gene is listed for this step.
Step 11: Sedoheptulose 7-phosphate + D-Glyceraldehyde 3-phosphate <=> D-Ribose 5-phosphate + D-Xylulose 5-phosphate (R01641, EC 2.2.1.1). Catalysed by transketolase: UA75_12500, UA75_19150.
Step 12: D-Ribose 5-phosphate <=> D-Ribulose 5-phosphate (R01056, EC 5.3.1.6). Catalysed by ribose 5-phosphate isomerase B: UA75_07955, UA75_17630, UA75_20475.
Step 13: From the product of step 11: D-Xylulose 5-phosphate => D-Ribulose 5-phosphate. D-Ribulose 5-phosphate <=> D-Xylulose 5-phosphate (R01529, EC 5.1.3.1). Catalysed by ribulose-phosphate 3-epimerase: UA75_12380.
Step 14: D-Ribulose 5-phosphate => D-Ribulose 1,5-bisphosphate. Reaction R01523. No gene is listed for this step.

Further reactions:
- Oxaloacetate => (S)-Malate. (S)-Malate + NAD+ <=> Oxaloacetate + NADH + H+ (R00342, EC 1.1.1.37). Catalysed by malate dehydrogenase: UA75_28125.
